Sulfur metabolism - Paenimyroides aestuarii
KEGG pathway paae00920
Organism: Paenimyroides aestuarii (Prokaryotes > Bacteria > Bacteroidota > Paenimyroides)
The steps and any description are KEGG's general ones. This genome's genes are matched to them by orthology.
Class: Metabolism > Energy metabolism

[Reactions]
* Thiosulfate => Tetrathionate. 2 Thiosulfate + Decylubiquinone <=> Tetrathionate + Decylubiquinol (R07177, EC 1.8.5.2). Catalysed by thiosulfate dehydrogenase (quinone): NPX36_04185.
* 3'-Phosphoadenylyl sulfate => Adenylyl sulfate. 3'-Phosphoadenylyl sulfate + H2O <=> Adenylyl sulfate + Orthophosphate (R00508, EC 3.1.3.7). Catalysed by bifunctional oligoribonuclease and PAP phosphatase NrnA: NPX36_09580.
* Thiosulfate => Sulfite. Thiosulfate + Cyanide ion <=> Sulfite + Thiocyanate (R01931, EC 2.8.1.1). Catalysed by thiosulfate sulfurtransferase: NPX36_00515.
